# Coenzyme metabolism > phylloquinone biosynthesis > 1,4-dihydroxy-2-naphthoyl-CoA synthase (MenB/DHNS)

Organism: Secale cereale
Source: MapMan bin assignment (PLAZA 5.0)

Genes assigned to this bin (1):
- GWHGASIY015424

Identifier: 7.14.5
Parent bin: Coenzyme metabolism > phylloquinone biosynthesis
